L-proline biosynthesis in Cycloclasticus zancles 78-ME

Class: Amino-acid biosynthesis. Proteins placed by automatic annotation (unreviewed entries).

Sub-pathway: L-glutamate 5-semialdehyde from L-glutamate
Step 1 of 2: glutamate 5-kinase (EC 2.7.2.11). Genes: proB (CYCME_2041, S5TYU5)
  L-glutamate + ATP = L-glutamyl 5-phosphate + ADP [RHEA:14877]
Step 2 of 2: glutamate-5-semialdehyde dehydrogenase (EC 1.2.1.41). Genes: proA (CYCME_0800, S5T5P3)
  L-glutamate 5-semialdehyde + phosphate + NADP(+) = L-glutamyl 5-phosphate + NADPH + H(+) [RHEA:19541]

Sub-pathway: L-proline from L-glutamate 5-semialdehyde
Step 1 of 1: pyrroline-5-carboxylate reductase (EC 1.5.1.2). Genes: proC (CYCME_0076, S5TTT9)
  L-proline + NAD(+) = (S)-1-pyrroline-5-carboxylate + NADH + 2 H(+) [RHEA:14105]
  L-proline + NADP(+) = (S)-1-pyrroline-5-carboxylate + NADPH + 2 H(+) [RHEA:14109]
